Organism: Chlamydomonas reinhardtii
Source: MapMan bin assignment (PLAZA 5.0)

Extensin (7):
CHLRE_06g288500v5, CHLRE_11g480851v5, CHLRE_02g111000v5, CHLRE_14g629000v5, CHLRE_07g332500v5, CHLRE_12g520450v5, CHLRE_13g568200v5

MapMan bin: Cell wall organisation > cell wall proteins > hydroxyproline-rich glycoprotein activities
Identifier: 21.4.1
Parent bin: Cell wall organisation > cell wall proteins
Child terms with annotated genes: Cell wall organisation > cell wall proteins > hydroxyproline-rich glycoprotein activities > extensin activities (7)
